Peptide metabolism in Proteus penneri ATCC 35198
Subsystem of AGORA2 Proteus penneri ATCC 35198, a genome-scale metabolic model of Proteus penneri ATCC 35198, version 2.01. It holds 18 reactions and 13 genes.
Reactions are grouped by the subsystem they have in other AGORA2 strains.

- L-alanyl-L-aspartate + H2O <-> L-alanine + L-aspartate in the cytoplasm. Hydrolysis of L-alanyl-L-aspartate (EC 3.4.11.23), encoded by g.1703.peg.2800 or g.1703.peg.2083 or g.1703.peg.3272 or g.1703.peg.1286 or g.1703.peg.3651 or g.1703.peg.3758 or g.1703.peg.3071 or g.1703.peg.3405 or g.1703.peg.357 or g.1703.peg.469 or g.1703.peg.2545 or g.1703.peg.2847 or g.1703.peg.4235 or g.1703.peg.2847 or g.1703.peg.2545.
- L-alanyl-L-glutamine + H2O <-> L-alanine + L-glutamine in the cytoplasm. Hydrolysis of L-alanyl-L-glutamine (EC 3.4.11.23), encoded by g.1703.peg.3272 or g.1703.peg.2800 or g.1703.peg.2083 or g.1703.peg.1286 or g.1703.peg.3651 or g.1703.peg.3071 or g.1703.peg.3405 or g.1703.peg.3758 or g.1703.peg.469 or g.1703.peg.357 or g.1703.peg.2847 or g.1703.peg.2545 or g.1703.peg.4235 or g.1703.peg.2545 or g.1703.peg.2847.
- L-alanyl-L-glutamate + H2O <-> L-alanine + L-glutamate in the cytoplasm. Hydrolysis of L-alanyl-L-glutamate (EC 3.4.11.23), encoded by g.1703.peg.2800 or g.1703.peg.2083 or g.1703.peg.3272 or g.1703.peg.1286 or g.1703.peg.3651 or g.1703.peg.3405 or g.1703.peg.3071 or g.1703.peg.3758 or g.1703.peg.469 or g.1703.peg.357 or g.1703.peg.2847 or g.1703.peg.2545 or g.1703.peg.4235 or g.1703.peg.2847 or g.1703.peg.2545.
- L-alanylglycine + H2O <-> L-alanine + Glycine in the cytoplasm. Hydrolysis of L-alanylglycine (EC 3.4.11.23), encoded by g.1703.peg.2083 or g.1703.peg.2800 or g.1703.peg.3272 or g.1703.peg.1286 or g.1703.peg.3651 or g.1703.peg.3405 or g.1703.peg.3071 or g.1703.peg.3758 or g.1703.peg.357 or g.1703.peg.469 or g.1703.peg.2847 or g.1703.peg.2545 or g.1703.peg.4235 or g.1703.peg.2847 or g.1703.peg.2545.
- L-alanyl-L-histidine + H2O <-> L-alanine + L-histidine in the cytoplasm. Hydrolysis of L-alanyl-L-histidine (EC 3.4.11.23), encoded by g.1703.peg.3272 or g.1703.peg.2800 or g.1703.peg.2083 or g.1703.peg.1286 or g.1703.peg.3071 or g.1703.peg.3405 or g.1703.peg.3758 or g.1703.peg.3651 or g.1703.peg.357 or g.1703.peg.469 or g.1703.peg.2545 or g.1703.peg.2847 or g.1703.peg.4235 or g.1703.peg.2847 or g.1703.peg.2545.
- L-alanyl-L-leucine + H2O <-> L-alanine + L-leucine in the cytoplasm. Hydrolysis of L-alanyl-L-leucine (EC 3.4.11.23), encoded by g.1703.peg.2800 or g.1703.peg.2083 or g.1703.peg.3272 or g.1703.peg.1286 or g.1703.peg.3758 or g.1703.peg.3405 or g.1703.peg.3071 or g.1703.peg.3651 or g.1703.peg.357 or g.1703.peg.469 or g.1703.peg.2545 or g.1703.peg.2847 or g.1703.peg.4235 or g.1703.peg.2545 or g.1703.peg.2847.
- L-alanyl-L-threonine + H2O <-> L-alanine + L-threonine in the cytoplasm. Hydrolysis of L-alanyl-L-threonine (EC 3.4.11.23), encoded by g.1703.peg.3272 or g.1703.peg.2083 or g.1703.peg.2800 or g.1703.peg.1286 or g.1703.peg.3651 or g.1703.peg.3758 or g.1703.peg.3071 or g.1703.peg.3405 or g.1703.peg.469 or g.1703.peg.357 or g.1703.peg.2545 or g.1703.peg.2847 or g.1703.peg.4235 or g.1703.peg.2545 or g.1703.peg.2847.
- H2O + L-methionyl-L-alanine <-> L-alanine + L-methionine in the cytoplasm. Hydrolysis of L-methionyl-L-alanine (EC 3.4.11.23), encoded by g.1703.peg.3272 or g.1703.peg.2800 or g.1703.peg.2083 or g.1703.peg.1286 or g.1703.peg.3651 or g.1703.peg.3405 or g.1703.peg.3071 or g.1703.peg.3758 or g.1703.peg.357 or g.1703.peg.469 or g.1703.peg.2545 or g.1703.peg.2847 or g.1703.peg.4235 or g.1703.peg.2545 or g.1703.peg.2847.
- Glycyl-L-methionine + H2O <-> Glycine + L-methionine in the cytoplasm. Hydrolysis of Glycyl-L-methionine (EC 3.4.11.23), encoded by g.1703.peg.2800 or g.1703.peg.2083 or g.1703.peg.3272 or g.1703.peg.1286 or g.1703.peg.3651 or g.1703.peg.3071 or g.1703.peg.3405 or g.1703.peg.3758 or g.1703.peg.357 or g.1703.peg.469 or g.1703.peg.2545 or g.1703.peg.2847 or g.1703.peg.4235 or g.1703.peg.2545 or g.1703.peg.2847.
- Glycyl-L-asparagine + H2O <-> L-asparagine + Glycine in the cytoplasm. Hydrolysis of Glycyl-L-asparagine (EC 3.4.11.23), encoded by g.1703.peg.2800 or g.1703.peg.2083 or g.1703.peg.3272 or g.1703.peg.1286 or g.1703.peg.3651 or g.1703.peg.3758 or g.1703.peg.3405 or g.1703.peg.3071 or g.1703.peg.469 or g.1703.peg.357 or g.1703.peg.2545 or g.1703.peg.2847 or g.1703.peg.4235 or g.1703.peg.2545 or g.1703.peg.2847.
- Glycyl-L-aspartate + H2O <-> L-aspartate + Glycine in the cytoplasm. Hydrolysis of Glycyl-L-aspartate (EC 3.4.11.23), encoded by g.1703.peg.3272 or g.1703.peg.2083 or g.1703.peg.2800 or g.1703.peg.1286 or g.1703.peg.3071 or g.1703.peg.3405 or g.1703.peg.3758 or g.1703.peg.3651 or g.1703.peg.357 or g.1703.peg.469 or g.1703.peg.2847 or g.1703.peg.2545 or g.1703.peg.4235 or g.1703.peg.2545 or g.1703.peg.2847.
- Glycyl-L-glutamine + H2O <-> L-glutamine + Glycine in the cytoplasm. Hydrolysis of Glycyl-L-glutamine (EC 3.4.11.23), encoded by g.1703.peg.2800 or g.1703.peg.2083 or g.1703.peg.3272 or g.1703.peg.1286 or g.1703.peg.3071 or g.1703.peg.3405 or g.1703.peg.3758 or g.1703.peg.3651 or g.1703.peg.357 or g.1703.peg.469 or g.1703.peg.2847 or g.1703.peg.2545 or g.1703.peg.4235 or g.1703.peg.2847 or g.1703.peg.2545.
- Glycyl-L-glutamate + H2O <-> L-glutamate + Glycine in the cytoplasm. Hydrolysis of Glycyl-L-glutamate (EC 3.4.11.23), encoded by g.1703.peg.3272 or g.1703.peg.2083 or g.1703.peg.2800 or g.1703.peg.1286 or g.1703.peg.3651 or g.1703.peg.3405 or g.1703.peg.3071 or g.1703.peg.3758 or g.1703.peg.469 or g.1703.peg.357 or g.1703.peg.2847 or g.1703.peg.2545 or g.1703.peg.4235 or g.1703.peg.2847 or g.1703.peg.2545.
- Glycylleucine + H2O <-> Glycine + L-leucine in the cytoplasm. Hydrolysis of Glycylleucine (EC 3.4.11.2), encoded by g.1703.peg.2083 or g.1703.peg.2800 or g.1703.peg.3272 or g.1703.peg.1286 or g.1703.peg.3651 or g.1703.peg.3071 or g.1703.peg.3405 or g.1703.peg.3758 or g.1703.peg.469 or g.1703.peg.357 or g.1703.peg.2847 or g.1703.peg.2545 or g.1703.peg.4235 or g.1703.peg.2545 or g.1703.peg.2847.
- Glycylphenylalanine + H2O <-> Glycine + L-phenylalanine in the cytoplasm. Hydrolysis of Glycylphenylalanine (EC 3.4.11.2), encoded by g.1703.peg.3272 or g.1703.peg.2800 or g.1703.peg.2083 or g.1703.peg.1286 or g.1703.peg.3405 or g.1703.peg.3071 or g.1703.peg.3758 or g.1703.peg.3651 or g.1703.peg.357 or g.1703.peg.469 or g.1703.peg.2847 or g.1703.peg.2545 or g.1703.peg.4235 or g.1703.peg.2545 or g.1703.peg.2847.
- Glycylproline + H2O <-> Glycine + L-proline in the cytoplasm. Hydrolysis of Prolylglycine (EC 3.4.13.18), encoded by g.1703.peg.3272 or g.1703.peg.2083 or g.1703.peg.2800 or g.1703.peg.1286 or g.1703.peg.3758 or g.1703.peg.3405 or g.1703.peg.3071 or g.1703.peg.3651 or g.1703.peg.357 or g.1703.peg.469 or g.1703.peg.2545 or g.1703.peg.2847 or g.1703.peg.4235 or g.1703.peg.2545 or g.1703.peg.2847.
- Glycyl-L-tyrosine + H2O <-> Glycine + L-tyrosine in the cytoplasm. Hydrolysis of Glycyl-L-tyrosine (EC 3.4.11.23), encoded by g.1703.peg.2083 or g.1703.peg.2800 or g.1703.peg.3272 or g.1703.peg.1286 or g.1703.peg.3758 or g.1703.peg.3071 or g.1703.peg.3405 or g.1703.peg.3651 or g.1703.peg.469 or g.1703.peg.357 or g.1703.peg.2847 or g.1703.peg.2545 or g.1703.peg.4235 or g.1703.peg.2847 or g.1703.peg.2545.
- Gly-Cys + H2O -> L-cysteine + Glycine in the cytoplasm. Gly-Cys aminopeptidase, encoded by g.1703.peg.3272 or g.1703.peg.2083 or g.1703.peg.2800 or g.1703.peg.1286 or g.1703.peg.3758 or g.1703.peg.3405 or g.1703.peg.3071 or g.1703.peg.3651 or g.1703.peg.469 or g.1703.peg.357 or g.1703.peg.2847 or g.1703.peg.2545 or g.1703.peg.4235 or g.1703.peg.2545 or g.1703.peg.2847.

Genes: g.1703.peg.2800, g.1703.peg.2083, g.1703.peg.3272, g.1703.peg.1286, g.1703.peg.3651, g.1703.peg.3758, g.1703.peg.3071, g.1703.peg.3405, g.1703.peg.357, g.1703.peg.469, g.1703.peg.2545, g.1703.peg.2847, g.1703.peg.4235